Peptidoglycan biosynthesis in Hallella bergensis DSM 17361

Class: Cell wall biogenesis. Proteins placed by automatic annotation (unreviewed entries).

Member: D-alanine--D-alanine ligase (EC 6.3.2.4). Genes: ddlA (HMPREF0645_1359, D1PWM4)
  2 D-alanine + ATP = D-alanyl-D-alanine + ADP + phosphate + H(+) [RHEA:11224]
Member: UDP-N-acetylmuramate dehydrogenase (EC 1.3.1.98). Genes: murB (HMPREF0645_1856, D1PY21)
  UDP-N-acetyl-alpha-D-muramate + NADP(+) = UDP-N-acetyl-3-O-(1-carboxyvinyl)-alpha-D-glucosamine + NADPH + H(+) [RHEA:12248]
Member: glutamate racemase (EC 5.1.1.3). Genes: murI (HMPREF0645_0406, D1PTX1)
  L-glutamate = D-glutamate [RHEA:12813]
Member: UDP-N-acetylmuramoyl-L-alanine--D-glutamate ligase (EC 6.3.2.9). Genes: murD (HMPREF0645_2673, D1Q0D8)
  UDP-N-acetyl-alpha-D-muramoyl-L-alanine + D-glutamate + ATP = UDP-N-acetyl-alpha-D-muramoyl-L-alanyl-D-glutamate + ADP + phosphate + H(+) [RHEA:16429]
Member: UDP-N-acetylglucosamine 1-carboxyvinyltransferase (EC 2.5.1.7). Genes: murA (HMPREF0645_0506, D1PU71)
  phosphoenolpyruvate + UDP-N-acetyl-alpha-D-glucosamine = UDP-N-acetyl-3-O-(1-carboxyvinyl)-alpha-D-glucosamine + phosphate [RHEA:18681]
Member: UDP-N-acetylmuramate--L-alanine ligase (EC 6.3.2.8). Genes: murC (HMPREF0645_2670, D1Q0D5)
  UDP-N-acetyl-alpha-D-muramate + L-alanine + ATP = UDP-N-acetyl-alpha-D-muramoyl-L-alanine + ADP + phosphate + H(+) [RHEA:23372]
Member: UDP-N-acetylmuramoyl-L-alanyl-D-glutamate--2,6-diaminopimelate ligase (EC 6.3.2.13). Genes: murE (HMPREF0645_2675, D1Q0E0)
  UDP-N-acetyl-alpha-D-muramoyl-L-alanyl-D-glutamate + meso-2,6-diaminopimelate + ATP = UDP-N-acetyl-alpha-D-muramoyl-L-alanyl-gamma-D-glutamyl-meso-2,6-diaminopimelate + ADP + phosphate + H(+) [RHEA:23676]
Member: peptidoglycan glycosyltransferase (EC 2.4.99.28). Genes: mtgA (HMPREF0645_2128, D1PYU3)
  [GlcNAc-(1->4)-Mur2Ac(oyl-L-Ala-gamma-D-Glu-L-Lys-D-Ala-D-Ala)](n)-di-trans,octa-cis-undecaprenyl diphosphate + beta-D-GlcNAc-(1->4)-Mur2Ac(oyl-L-Ala-gamma-D-Glu-L-Lys-D-Ala-D-Ala)-di-trans,octa-cis-undecaprenyl diphosphate = [GlcNAc-(1->4)-Mur2Ac(oyl-L-Ala-gamma-D-Glu-L-Lys-D-Ala-D-Ala)](n+1)-di-trans,octa-cis-undecaprenyl diphosphate + di-trans,octa-cis-undecaprenyl diphosphate + H(+) [RHEA:23708]
Member: UDP-N-acetylmuramoyl-tripeptide--D-alanyl-D-alanine ligase (EC 6.3.2.10). Genes: murF (HMPREF0645_2697, D1Q0G2)
  D-alanyl-D-alanine + UDP-N-acetyl-alpha-D-muramoyl-L-alanyl-gamma-D-glutamyl-meso-2,6-diaminopimelate + ATP = UDP-N-acetyl-alpha-D-muramoyl-L-alanyl-gamma-D-glutamyl-meso-2,6-diaminopimeloyl-D-alanyl-D-alanine + ADP + phosphate + H(+) [RHEA:28374]
Member: phospho-N-acetylmuramoyl-pentapeptide-transferase (EC 2.7.8.13). Genes: mraY (HMPREF0645_2674, D1Q0D9)
  UDP-N-acetyl-alpha-D-muramoyl-L-alanyl-gamma-D-glutamyl-meso-2,6-diaminopimeloyl-D-alanyl-D-alanine + di-trans,octa-cis-undecaprenyl phosphate = di-trans,octa-cis-undecaprenyl diphospho-N-acetyl-alpha-D-muramoyl-L-alanyl-D-glutamyl-meso-2,6-diaminopimeloyl-D-alanyl-D-alanine + UMP [RHEA:28386]
Member: undecaprenyldiphospho-muramoylpentapeptide beta-N-acetylglucosaminyltransferase (EC 2.4.1.227). Genes: murG (HMPREF0645_2671, D1Q0D6)
  di-trans,octa-cis-undecaprenyl diphospho-N-acetyl-alpha-D-muramoyl-L-alanyl-D-glutamyl-meso-2,6-diaminopimeloyl-D-alanyl-D-alanine + UDP-N-acetyl-alpha-D-glucosamine = di-trans,octa-cis-undecaprenyl diphospho-[N-acetyl-alpha-D-glucosaminyl-(1->4)]-N-acetyl-alpha-D-muramoyl-L-alanyl-D-glutamyl-meso-2,6-diaminopimeloyl-D-alanyl-D-alanine + UDP + H(+) [RHEA:31227]
Other members. Genes: HMPREF0645_1721 (D1PXN6)
